A KEGG organism pathway
Organism: Boudabousia tangfeifanii (Prokaryotes > Bacteria > Actinomycetota > Boudabousia)
Derived from the reference map by orthology, which does not show that the pathway is active here.

Reactions:
- Acetyl-CoA => Malonyl-CoA. ATP + Acetyl-CoA + HCO3- <=> ADP + Orthophosphate + Malonyl-CoA (R00742, EC 6.4.1.2). Catalysed by acetyl-CoA/propionyl-CoA/long-chain acyl-CoA carboxylase, biotin carboxylase, biotin carboxyl carrier protein: BK816_05910.
- Malonyl-CoA + Acyl-carrier protein => Malonyl-[acyl-carrier protein]. Malonyl-CoA + Acyl-carrier protein <=> CoA + Malonyl-[acyl-carrier protein] (R01626, EC 2.3.1.-). Catalysed by fatty acid synthase, bacteria type: BK816_05920.
- Very-long-chain acyl-CoA => Very-long-chain alpha-carboxyacyl-CoA. ATP + Very-long-chain acyl-CoA + HCO3- <=> ADP + Orthophosphate + Very-long-chain alpha-carboxyacyl-CoA (R13256, EC 6.4.1.-). Catalysed by acetyl-CoA/propionyl-CoA/long-chain acyl-CoA carboxylase, biotin carboxylase, biotin carboxyl carrier protein: BK816_05910.
- Apo-[acyl-carrier protein] => Acyl-carrier protein. CoA + Apo-[acyl-carrier protein] <=> Adenosine 3',5'-bisphosphate + Acyl-carrier protein (R01625, EC 2.7.8.7). Catalysed by holo-[acyl-carrier protein] synthase: BK816_05925.

Name of this pathway: Mycolic acid biosynthesis - Boudabousia tangfeifanii
KEGG pathway avu00074
Class: Metabolism > Lipid metabolism
